# Bacterial chemotaxis - Aeromonas veronii B565
KEGG pathway avr02030
Organism: Aeromonas veronii B565 (Prokaryotes > Bacteria > other Gammaproteobacteria > Aeromonas)
Projected from a reference pathway through KEGG orthologs, so not all of it need apply to this organism.
Class: Cellular Processes > Cell motility

[Interactions and regulation (reference wiring, genes placed by orthology)]
  B565_1119 [cheA]/B565_3177 [cheA] activates B565_1117 [cheY]/B565_3175 [cheY], B565_1120 [cheB]/B565_3183 [cheB] and B565_0470 [cheV] group (B565_0470 [cheV], B565_0825 [cheV], B565_0858 [cheV], B565_2608 [cheV]) by phosphorylation.
  B565_1120 [cheB]/B565_3183 [cheB] activates and inhibits B565_0115 [mcp] group (B565_0115 [mcp], B565_0145 [mcp], B565_0368 [mcp], B565_0436 [mcp], B565_0630 [mcp], B565_0752 [mcp], B565_0883 [mcp], B565_0952 [mcp], B565_0961 [mcp], B565_1058 [mcp], B565_1087 [mcp], B565_1223 [mcp], B565_1238 [mcp], B565_1366 [mcp], B565_1427 [mcp], B565_1432 [mcp], B565_1468 [mcp], B565_1702 [mcp], B565_1895 [mcp], B565_2075 [mcp], B565_2250 [mcp], B565_2507 [mcp], B565_2692 [mcp], B565_2715 [mcp], B565_3083 [mcp], B565_3154 [mcp], B565_3174 [mcp], B565_3178 [mcp], B565_3180 [mcp], B565_3278 [mcp], B565_3327 [mcp], B565_3556 [mcp], B565_3780 [mcp], B565_3949 [mcp]) and B565_0572 [aer] group (B565_0572 [aer], B565_0640 [aer], B565_1041 [aer], B565_1480 [aer]) by demethylation.
  B565_0572 [aer] group activates the complex of B565_1124 [cheW]/B565_1125 [cheW]/B565_3179 [cheW] + B565_1119 [cheA]/B565_3177 [cheA].
  B565_0115 [mcp] group activates the complex of B565_1124 [cheW]/B565_1125 [cheW]/B565_3179 [cheW] + B565_1119 [cheA]/B565_3177 [cheA].
  B565_1117 [cheY]/B565_3175 [cheY] acts indirectly on the complex of B565_1107 [fliN] + B565_1106 [fliM] + B565_1100 [fliG].
  The complex of B565_1107 [fliN] + B565_1106 [fliM] + B565_1100 [fliG] acts indirectly on the complex of B565_1121 [motA]/B565_2338 [motA]/B565_3201 [motA] + B565_1122 [motB]/B565_2339 [motB]/B565_3200 [motB].
  B565_3182 [cheD] activates B565_0115 [mcp] group and B565_0572 [aer] group.
  B565_2607 [cheR]/B565_3181 [cheR] activates and inhibits B565_0115 [mcp] group and B565_0572 [aer] group by methylation.
  B565_1118 [cheZ] inhibits B565_1117 [cheY]/B565_3175 [cheY] by dephosphorylation.
  B565_0569 [cheX] inhibits B565_1117 [cheY]/B565_3175 [cheY] by dephosphorylation.
  B565_1107 [fliN] inhibits B565_1117 [cheY]/B565_3175 [cheY] by dephosphorylation.
  Maltose activates B565_1495 [malE].
  D-Ribose activates B565_1929 [rbsB].
  D-Galactose activates B565_0112 [mglB].

[Genes]
  B565_0115: Methyl-accepting chemotaxis protein [K03406]
  B565_0145: Methyl-accepting chemotaxis protein [K03406]
  B565_0368: Methyl-accepting chemotaxis protein [K03406]
  B565_0436: Methyl-accepting chemotaxis protein [K03406]
  B565_0630: Methyl-accepting chemotaxis transducer [K03406]
  B565_0752: Methyl-accepting chemotaxis protein [K03406]
  B565_0883: Methyl-accepting chemotaxis sensory transducer with Cache sensor [K03406]
  B565_0952: Methyl-accepting chemotaxis protein [K03406]
  B565_0961: Methyl-accepting chemotaxis protein [K03406]
  B565_1058: Methyl-accepting chemotaxis sensory transducer with Pas/Pac sensor [K03406]
  B565_1087: Methyl-accepting chemotaxis transducer [K03406]
  B565_1223: Methyl-accepting chemotaxis protein [K03406]
  B565_1238: Methyl-accepting chemotaxis protein (MCP) signaling domain protein [K03406]
  B565_1366: Methyl-accepting chemotaxis protein [K03406]
  B565_1427: Methyl-accepting chemotaxis protein [K03406]
  B565_1432: Methyl-accepting chemotaxis protein [K03406]
  B565_1468: Methyl-accepting chemotaxis protein [K03406]
  B565_1702: Methyl-accepting chemotaxis protein [K03406]
  B565_1895: Methyl-accepting chemotaxis protein [K03406]
  B565_2075: Methyl-accepting chemotaxis protein [K03406]
  B565_2250: Methyl-accepting chemotaxis protein [K03406]
  B565_2507: Histidine kinase, HAMP [K03406]
  B565_2692: Methyl-accepting chemotaxis protein [K03406]
  B565_2715: Methyl-accepting chemotaxis protein [K03406]
  B565_3083: Methyl-accepting chemotaxis protein [K03406]
  B565_3154: Methyl-accepting chemotaxis protein [K03406]
  B565_3174: Methyl-accepting chemotaxis protein, putative [K03406]
  B565_3178: Methyl-accepting chemotaxis protein [K03406]
  B565_3180: Methyl-accepting chemotaxis protein [K03406]
  B565_3278: Methyl-accepting chemotaxis transducer [K03406]
  B565_3327: Methyl-accepting chemotaxis transducer [K03406]
  B565_3556: Methyl-accepting chemotaxis sensory transducer [K03406]
  B565_3780: Methyl-accepting chemotaxis protein [K03406]
  B565_3949: Methyl-accepting chemotaxis sensory transducer [K03406]
  B565_0572: Aerotaxis receptor Aer [K03776]
  B565_0640: Methyl-accepting chemotaxis protein [K03776]
  B565_1041: Aerotaxis receptor Aer [K03776]
  B565_1480: Putative aerotaxis sensor receptor (Aer-like) protein [K03776]
  B565_1495: ABC-type maltose transporter, periplasmic binding protein [K10108]
  B565_1929: Ribose ABC transporter, periplasmic ribose-binding protein [K10439]
  B565_0112: ABC-type galactose transporter, periplasmic binding protein [K10540]
  B565_1119: transducing histidine kinase [K03407; EC 2.7.13.3]
  B565_3177: Chemotaxis protein CheA [K03407; EC 2.7.13.3]
  B565_1124: CheW domain protein [K03408]
  B565_1125: CheW-like protein [K03408]
  B565_3179: CheW-like protein [K03408]
  B565_1117: Response regulator containing CheY-like receiver, AAA-type ATPase, and DNA-binding domains [K03413]
  B565_3175: Alkaline phosphatase synthesis transcriptional regulatory protein PhoP [K03413]
  B565_1118: Chemotaxis protein CheZ [K03414]
  B565_0569: CheC-like protein [K03409]
  B565_1120: Two-component system response-regulator/protein-glutamate methylesterase CheB [K03412; EC 3.1.1.61, 3.5.1.44]
  B565_3183: Chemotaxis response regulator containing a CheY-like receiver domain protein and a methylesterase domain protein [K03412; EC 3.1.1.61, 3.5.1.44]
  B565_0470: CheY-like receiver [K03415]
  B565_0825: Putative chemotaxis protein, CheW-like protein [K03415]
  B565_0858: CheY-like receiver [K03415]
  B565_2608: Chemotaxis protein methyltransferase CheV [K03415]
  B565_3182: Probable chemoreceptor glutamine deamidase CheD [K03411; EC 3.5.1.44]
  B565_2607: CheR methyltransferase, SAM binding domain protein [K00575; EC 2.1.1.80]
  B565_3181: Chemotaxis protein methyltransferase CheR [K00575; EC 2.1.1.80]
  B565_1100: Flagellar motor switch protein FliG [K02410]
  B565_1106: Flagellar motor switch protein FliM [K02416]
  B565_1107: Flagellar motor switch phosphatase FliY [K02417]
  B565_1121: MotA/TolQ/ExbB proton channel [K02556]
  B565_2338: Flagellar motor component MotA [K02556]
  B565_3201: Chemotaxis protein PomA [K02556]
  B565_1122: OmpA family protein [K02557]
  B565_2339: Chemotaxis protein MotB [K02557]
  B565_3200: Sodium-driven polar flagellar protein [K02557]
